# Thiamine metabolism - Cytophaga hutchinsonii
KEGG pathway chu00730
Organism: Cytophaga hutchinsonii (Prokaryotes > Bacteria > Bacteroidota > Cytophaga)
Projected from a reference pathway through KEGG orthologs, so not all of it need apply to this organism.
Class: Metabolism > Metabolism of cofactors and vitamins

## Thiamine biosynthesis, prokaryotes, AIR (+ DXP/tyrosine) => TMP/TPP (module M00127, partly present)
(1) Sulfur-carrier protein => Adenylyl-[sulfur-carrier protein]. Reaction R07459. No gene is listed for this step.
(2) Adenylyl-[sulfur-carrier protein] => Thiocarboxy-[sulfur-carrier protein]. Reaction R07461. No gene is listed for this step.
(3) New starting compound: L-Tyrosine => Iminoglycine. L-Tyrosine + S-Adenosyl-L-methionine + Reduced acceptor <=> Iminoglycine + 4-Cresol + 5'-Deoxyadenosine + L-Methionine + Acceptor (R10246, EC 4.1.99.19). Catalysed by 2-iminoacetate synthase: thiH (CHU_0244).
(4) 1-Deoxy-D-xylulose 5-phosphate + Iminoglycine + Thiocarboxy-[sulfur-carrier protein] => 2-[(2R,5Z)-2-Carboxy-4-methylthiazol-5(2H)-ylidene]ethyl phosphate. 1-Deoxy-D-xylulose 5-phosphate + Iminoglycine + Thiocarboxy-[sulfur-carrier protein] <=> 2-[(2R,5Z)-2-Carboxy-4-methylthiazol-5(2H)-ylidene]ethyl phosphate + Sulfur-carrier protein + 2 H2O (R10247, EC 2.8.1.10). Catalysed by thiazole synthase: thiG (CHU_0243).
(5) 2-[(2R,5Z)-2-Carboxy-4-methylthiazol-5(2H)-ylidene]ethyl phosphate => 2-(2-Carboxy-4-methylthiazol-5-yl)ethyl phosphate. Reaction R09977. No gene is listed for this step.
(6) New starting compound: Aminoimidazole ribotide => 4-Amino-2-methyl-5-(phosphooxymethyl)pyrimidine. Aminoimidazole ribotide + S-Adenosyl-L-methionine <=> 4-Amino-2-methyl-5-(phosphooxymethyl)pyrimidine + 5'-Deoxyadenosine + L-Methionine + Formate + CO (R03472, EC 4.1.99.17). Catalysed by phosphomethylpyrimidine synthase: thiC (CHU_0240).
(7) 4-Amino-2-methyl-5-(phosphooxymethyl)pyrimidine => 4-Amino-5-hydroxymethyl-2-methylpyrimidine diphosphate. ATP + 4-Amino-2-methyl-5-(phosphooxymethyl)pyrimidine <=> ADP + 4-Amino-5-hydroxymethyl-2-methylpyrimidine diphosphate (R04509, EC 2.7.4.7). Catalysed by hydroxymethylpyrimidine/phosphomethylpyrimidine kinase: thiD (CHU_0241).
(8) 4-Amino-5-hydroxymethyl-2-methylpyrimidine diphosphate + 2-(2-Carboxy-4-methylthiazol-5-yl)ethyl phosphate => Thiamin monophosphate. 4-Amino-5-hydroxymethyl-2-methylpyrimidine diphosphate + 2-(2-Carboxy-4-methylthiazol-5-yl)ethyl phosphate <=> Thiamin monophosphate + Diphosphate + CO2 (R10712, EC 2.5.1.3). Catalysed by thiamine-phosphate pyrophosphorylase: thiE (CHU_0242), thiE (CHU_0246).
(9) Thiamin monophosphate => Thiamin diphosphate. ATP + Thiamin monophosphate <=> ADP + Thiamin diphosphate (R00617, EC 2.7.4.16). Catalysed by thiamine-monophosphate kinase: thiL (CHU_2521).

## Thiamine salvage pathway, HMP/HET => TMP (module M00899, partly present)
(1) 5-(2-Hydroxyethyl)-4-methylthiazole => 4-Methyl-5-(2-phosphooxyethyl)thiazole. Reaction R04448. No gene is listed for this step.
(2) New starting compound: 4-Amino-5-hydroxymethyl-2-methylpyrimidine => 4-Amino-2-methyl-5-(phosphooxymethyl)pyrimidine. ATP + 4-Amino-5-hydroxymethyl-2-methylpyrimidine <=> ADP + 4-Amino-2-methyl-5-(phosphooxymethyl)pyrimidine (R03471, EC 2.7.1.49). Catalysed by hydroxymethylpyrimidine/phosphomethylpyrimidine kinase: thiD.
(3) 4-Amino-2-methyl-5-(phosphooxymethyl)pyrimidine => 4-Amino-5-hydroxymethyl-2-methylpyrimidine diphosphate. Reaction R04509 (thiD), as in step 7 of module M00127.
(4) 4-Amino-5-hydroxymethyl-2-methylpyrimidine diphosphate + 4-Methyl-5-(2-phosphooxyethyl)thiazole => Thiamin monophosphate. 4-Amino-5-hydroxymethyl-2-methylpyrimidine diphosphate + 4-Methyl-5-(2-phosphooxyethyl)thiazole <=> Diphosphate + Thiamin monophosphate (R03223, EC 2.5.1.3). Catalysed by thiamine-phosphate pyrophosphorylase: thiE.

## Further reactions
* Thiamin monophosphate => Thiamine. Thiamin monophosphate + H2O <=> Thiamine + Orthophosphate (R02135, EC 3.1.3.100). Catalysed by ribosome biogenesis GTPase / thiamine phosphate phosphatase: yjeQ (CHU_2727).
* Thiamin diphosphate => Thiamin monophosphate. Thiamin diphosphate + H2O <=> Thiamin monophosphate + Orthophosphate (R00615, EC 3.6.1.-). Catalysed by ribosome biogenesis GTPase / thiamine phosphate phosphatase: yjeQ.
* Thiamin diphosphate => Thiamin triphosphate. Thiamin diphosphate + ADP <=> Thiamin triphosphate + AMP (R11319, EC 2.7.4.3). Catalysed by adenylate kinase: adk (CHU_0068).
* D-Glyceraldehyde 3-phosphate + Pyruvate => 1-Deoxy-D-xylulose 5-phosphate. Pyruvate + D-Glyceraldehyde 3-phosphate <=> 1-Deoxy-D-xylulose 5-phosphate + CO2 (R05636, EC 2.2.1.7). Catalysed by 1-deoxy-D-xylulose-5-phosphate synthase: dxs (CHU_3643).
* [Enzyme]-cysteine + L-Cysteine => [Enzyme]-S-sulfanylcysteine. [Enzyme]-cysteine + L-Cysteine <=> [Enzyme]-S-sulfanylcysteine + L-Alanine (R07460, EC 2.8.1.7). Catalysed by cysteine desulfurase: iscS (CHU_3485).
